One subsystem of AGORA2 Kluyvera intermedia FOSA7093, a genome-scale metabolic model of Kluyvera intermedia FOSA7093, version 2.01: 13 reactions and 12 genes.
Reactions are grouped by the subsystem they have in other AGORA2 strains.

reaction | equation | compartment | EC | gene rule | PMID
3,4-Dihydroxy-2-butanone-4-phosphate synthase | D-ribulose 5-phosphate(2-) => 3,4-dihydroxy-2-butanone 4-phosphate + Formate + H+ | cytoplasm | 4.1.99.12 | AB182_RS29155 and AB182_RS13070 | -
riboflavin synthase | 4-(1-D-Ribitylamino)-5-aminouracil + 3,4-dihydroxy-2-butanone 4-phosphate => 6,7-Dimethyl-8-(1-D-ribityl)lumazine + 2 H2O + phosphate | cytoplasm | 2.5.1.9 | AB182_RS19870 | -
riboflavin synthase | 2 6,7-Dimethyl-8-(1-D-ribityl)lumazine => 4-(1-D-Ribitylamino)-5-aminouracil + Riboflavin | cytoplasm | 2.5.1.9 | AB182_RS10465 | -
Riboflavin Kinase | ATP + Riboflavin => ADP + FMN + H+ | cytoplasm | 2.7.1.26 | AB182_RS21600 and AB182_RS21600 | -
FMN Adenylyltransferase | ATP + FMN + H+ => FAD + Diphosphate | cytoplasm | 2.7.7.2 | AB182_RS21600 and AB182_RS21600 | -
FMN reductase | FMN + H+ + NADH => Reduced FMN + NAD+ | cytoplasm | 1.5.1.29 | AB182_RS16260 | -
Ferroxidase | 4 Fe2+ + 4 H+ + O2 => 4 Fe3+ + 2 H2O | cytoplasm | 1.16.3.1 | AB182_RS17155 | -
GTP cyclohydrolase II | GTP + 3 H2O => 2,5-Diamino-6-hydroxy-4-(5-phosphoribosylamino)-pyrimidine + Formate + 2 H+ + Diphosphate | cytoplasm | 3.5.4.25 | AB182_RS13070 | -
diaminohydroxyphosphoribosylaminopyrimidine deaminase | 2,5-Diamino-6-hydroxy-4-(5-phosphoribosylamino)-pyrimidine + H2O + H+ => 5-Amino-6-(5-phosphoribosylamino)uracil + Ammonium | cytoplasm | 3.5.4.26 | AB182_RS19875 and AB182_RS19875 | -
5-amino-6-(5-phosphoribosylamino)uracil reductase | 5-Amino-6-(5-phosphoribosylamino)uracil + H+ + NADPH => 5-Amino-6-(5-phosphoribitylamino)uracil + NADP+ | cytoplasm | 1.1.1.193 | AB182_RS19875 | -
pyrimidine phosphatase | 5-Amino-6-(5-phosphoribitylamino)uracil + H2O => 4-(1-D-Ribitylamino)-5-aminouracil + phosphate | cytoplasm | 3.1.3.- | - | -
GTP diphosphokinase | ATP + GTP => AMP + Guanosine 3-diphosphate 5-triphosphate + H+ | cytoplasm | 2.7.6.5 | AB182_RS04500 or AB182_RS25855 | -
5-Nucleotidase (dTMP) | H2O + NMN => phosphate + N-Ribosylnicotinamide | cytoplasm | 3.1.3.35, 3.1.3.5, 3.1.3.89 | AB182_RS19460 or AB182_RS23360 | -

Genes: AB182_RS19875, AB182_RS29155, AB182_RS13070, AB182_RS17155, AB182_RS21600, AB182_RS16260, AB182_RS04500, AB182_RS25855, AB182_RS19460, AB182_RS23360, AB182_RS19870, AB182_RS10465

Subsystem: Vitamin B2 metabolism